A KEGG organism pathway
Organism: Marinobacter shengliensis (Prokaryotes > Bacteria > other Gammaproteobacteria > Marinobacter)
Genes are placed on KEGG's reference pathway by orthology. The organism may not use every step.

[Reactions]
UDP-glucose <=> UDP-glucuronate. UDP-glucose + H2O + 2 NAD+ <=> UDP-glucuronate + 2 NADH + 2 H+ (R00286, EC 1.1.1.22). Catalysed by UDPglucose 6-dehydrogenase: MAALD49_17610.
D-Glucose 1-phosphate => UDP-glucose. UTP + D-Glucose 1-phosphate <=> Diphosphate + UDP-glucose (R00289, EC 2.7.7.9). Catalysed by UTP--glucose-1-phosphate uridylyltransferase: galU (MAALD49_18000).
D-Ribulose 5-phosphate <=> D-Xylulose 5-phosphate (R01529, EC 5.1.3.1). Catalysed by ribulose-phosphate 3-epimerase: MAALD49_34970.

The pathway described above: Pentose and glucuronate interconversions - Marinobacter shengliensis
KEGG pathway mshe00040
Class: Metabolism > Carbohydrate metabolism
